Organism: Pseudomonas alkylphenolica. Proteins placed by automatic annotation (unreviewed entries).

Member: 3-hydroxyisobutyrate dehydrogenase (EC 1.1.1.31). Genes: mmsB (GPJ81_22955, A0A6I6HI39)
  3-hydroxy-2-methylpropanoate + NAD(+) = 2-methyl-3-oxopropanoate + NADH + H(+) [RHEA:17681]

Pathway: L-valine degradation (amino-acid degradation) in Pseudomonas alkylphenolica.
